Organism: Rattus norvegicus (translated from human by orthology)
Modification: phosphorylation

Substrates and sites (the sources may list a subunit or partner of the modifying enzyme):
Mark1: Thr215 [HPRD, PhosphoSite, dbPTM, phosphoELM; PMID 14517247, 14976552, 18691976]
Mark2: Thr208 [SIGNOR, dbPTM; PMID 18424437, 14976552, 17192257, 19369195]; Thr208 [PhosphoSite, SIGNOR; PMID 18424437]
Rnd3: Ser210 [PhosphoSite]; Ser218 [PhosphoSite]; Ser240 [PhosphoSite]
XP+239239: Ser290 [NCI-PID, SIGNOR; PMID 17396146, 9786855]

Enzyme: Taok1